# Chlorocyclohexane and chlorobenzene degradation - Sinorhizobium mexicanum
KEGG pathway emx00361
Organism: Sinorhizobium mexicanum (Prokaryotes > Bacteria > Alphaproteobacteria > Sinorhizobium)
Genes are placed on KEGG's reference pathway by orthology. The organism may not use every step.
Class: Metabolism > Xenobiotics biodegradation and metabolism

Reactions
* 2-Chloromaleylacetate => 2-Maleylacetate. 2-Chloromaleylacetate + NADH <=> 2-Maleylacetate + NAD+ + Cl- (R05355, EC 1.3.1.32). Catalysed by maleylacetate reductase: FKV68_30260.
* 2,5-Dichloro-carboxymethylenebut-2-en-4-olide => 2,5-Dichloro-4-oxohex-2-enedioate. 2,5-Dichloro-carboxymethylenebut-2-en-4-olide + H2O <=> 2,5-Dichloro-4-oxohex-2-enedioate (R06835, EC 3.1.1.45). Catalysed by carboxymethylenebutenolidase: FKV68_04180, FKV68_12055.
* 2,5-Dichloro-4-oxohex-2-enedioate => 2-Chloro-3-oxoadipate. 2,5-Dichloro-4-oxohex-2-enedioate + 2 NADH + 2 H+ <=> 2-Chloro-3-oxoadipate + Hydrochloric acid + 2 NAD+ (R06848, EC 1.3.1.32). Catalysed by maleylacetate reductase: FKV68_30260.
* Chloroacetic acid => Glycolate. Chloroacetic acid + H2O <=> Glycolate + Hydrochloric acid (R05287, EC 3.8.1.2). Catalysed by 2-haloacid dehalogenase: FKV68_29400, FKV68_05045, FKV68_05285.
* cis-2-Chloro-4-carboxymethylenebut-2-en-1,4-olide => 2-Chloromaleylacetate. cis-2-Chloro-4-carboxymethylenebut-2-en-1,4-olide + H2O <=> 2-Chloromaleylacetate (R05511, EC 3.1.1.45). Catalysed by carboxymethylenebutenolidase: FKV68_04180, FKV68_12055.
* trans-4-Carboxymethylenebut-2-en-4-olide => 2-Maleylacetate. trans-4-Carboxymethylenebut-2-en-4-olide + H2O <=> 2-Maleylacetate (R06838, EC 3.1.1.45). Catalysed by carboxymethylenebutenolidase: FKV68_04180, FKV68_12055.
* cis-4-Carboxymethylenebut-2-en-4-olide => 2-Maleylacetate. cis-4-Carboxymethylenebut-2-en-4-olide + H2O <=> 2-Maleylacetate (R03893, EC 3.1.1.45). Catalysed by carboxymethylenebutenolidase: FKV68_04180, FKV68_12055.
* Protoanemonin => cis-Acetylacrylate. Protoanemonin + H2O <=> cis-Acetylacrylate (R05510, EC 3.1.1.45). Catalysed by carboxymethylenebutenolidase: FKV68_04180, FKV68_12055.
* 4-Chlorocatechol => 5-Chloro-2-hydroxymuconic semialdehyde. 4-Chlorocatechol + Oxygen <=> 5-Chloro-2-hydroxymuconic semialdehyde (R05406, EC 1.13.11.2). Catalysed by catechol 2,3-dioxygenase: FKV68_05405.
* 2,3,5-Trichlorodienelactone => 2,3,5-Trichloromaleylacetate. 2,3,5-Trichlorodienelactone + H2O <=> 2,3,5-Trichloromaleylacetate (R09136, EC 3.1.1.45). Catalysed by carboxymethylenebutenolidase: FKV68_04180, FKV68_12055.
* 2,3,5-Trichloromaleylacetate => 2,4-Dichloro-3-oxoadipate. 2,3,5-Trichloromaleylacetate + 2 NADH + 2 H+ <=> 2,4-Dichloro-3-oxoadipate + 2 NAD+ + Hydrochloric acid (R09137, EC 1.3.1.32). Catalysed by maleylacetate reductase: FKV68_30260.
* 2,3,5-Trichloromaleylacetate => 2,4-Dichloro-3-oxoadipate. 2,3,5-Trichloromaleylacetate + 2 NADPH + 2 H+ <=> 2,4-Dichloro-3-oxoadipate + 2 NADP+ + Hydrochloric acid (R09138, EC 1.3.1.32). Catalysed by maleylacetate reductase: FKV68_30260.
